Molybdopterin biosynthesis in Tauraco erythrolophus

Class: Cofactor biosynthesis. Proteins placed by automatic annotation (unreviewed entries).

Member: cyclic pyranopterin monophosphate synthase (EC 4.6.1.17); GTP 3',8-cyclase (EC 4.1.99.22). Genes: N340_03942 (A0A093D025)
  (8S)-3',8-cyclo-7,8-dihydroguanosine 5'-triphosphate = cyclic pyranopterin phosphate + diphosphate [RHEA:49580]
  GTP + AH2 + S-adenosyl-L-methionine = (8S)-3',8-cyclo-7,8-dihydroguanosine 5'-triphosphate + 5'-deoxyadenosine + L-methionine + A + H(+) [RHEA:49576]
Other members. Genes: N340_03943 (A0A093CRG3)
